EMBL GEMs Friedmanniella sagamiharensis DSM 21743: Nucleotide Metabolism
Organism: Friedmanniella sagamiharensis DSM 21743
4 reactions and 4 genes.
The model file names no subsystems; reactions are grouped by the subsystem or pathway that their identifiers have in BiGG, VMH, KEGG or MetaCyc, so a group may be only a fragment of its pathway.

reaction | equation | compartment | EC | gene rule | PMID
Adenylate kinase (Inorganic triphosphate) | AMP + Inorganic triphosphate ⇌ ADP + Diphosphate | cytosol | 2.7.4.3 | WP_091075539.1 | -
CMP deaminase | CMP + H+ + H2O → Ammonium + UMP | cytosol | 3.5.4.12 | WP_091079066.1 | -
CTP synthase  NH3 | ATP + Ammonium + UTP → ADP + CTP + 2 H+ + Phosphate | cytosol | 6.3.4.2 | WP_091073486.1 | -
5-Methylcytosine aminohydrolase | H+ + H2O + 5-Methylcytosine ⇌ Ammonium + Thymine | cytosol | 3.5.4.1 | WP_091078007.1 | -

Genes: WP_091075539.1, WP_091079066.1, WP_091073486.1, WP_091078007.1